Dimethylallyl diphosphate biosynthesis in Conservatibacter flavescens

Class: Isoprenoid biosynthesis. Proteins placed by automatic annotation (unreviewed entries).

Sub-pathway: dimethylallyl diphosphate from (2E)-4-hydroxy-3-methylbutenyl diphosphate
Step 1 of 1: 4-hydroxy-3-methylbut-2-enyl diphosphate reductase (EC 1.17.7.4). Genes: ispH (CVP05_06395, A0A2M8S2H1)
  dimethylallyl diphosphate + 2 oxidized [2Fe-2S]-[ferredoxin] + H2O = (2E)-4-hydroxy-3-methylbut-2-enyl diphosphate + 2 reduced [2Fe-2S]-[ferredoxin] + 2 H(+) [RHEA:24825]
  isopentenyl diphosphate + 2 oxidized [2Fe-2S]-[ferredoxin] + H2O = (2E)-4-hydroxy-3-methylbut-2-enyl diphosphate + 2 reduced [2Fe-2S]-[ferredoxin] + 2 H(+) [RHEA:24488]
